Benzoate degradation in Muribaculaceae bacterium sp4 (metagenomic species pangenome msp_1546)
Subsystem of Gut microbiome atlas model msp_1546, a genome-scale metabolic model of Muribaculaceae bacterium sp4 (metagenomic species pangenome msp_1546). It holds 3 reactions.
The model file names no subsystems; reactions are grouped by the subsystem or pathway that their identifiers have in BiGG, VMH, KEGG or MetaCyc, so a group may be only a fragment of its pathway.

- NADPH + H+ + Acetoacetyl-CoA → NADP + (S)-3-Hydroxybutyryl-CoA in the cytosol. (S)-3-Hydroxybutanoyl-CoA:NADP+ oxidoreductase (EC 1.1.1.157), no gene assigned.
- H+ + 4-Carboxymuconolactone ⇌ CO2 + 3-oxoadipate-enol-lactone in the cytosol. 4-Carboxymuconolactone carboxy-lyase (EC 4.1.1.44), no gene assigned.
- H2O + 3-oxoadipate-enol-lactone → H+ + 3-Oxoadipate in the cytosol. 4-Carboxymethylbut-3-en-4-olide enol-lactonohydrolase (EC 3.1.1.24), no gene assigned.